MapMan bin: Cytoskeleton organisation > nuclear dynamics > nuclear shape determination > regulatory factor (SUN3/4/5)
Species: Carica papaya
Database: MapMan bin assignment (PLAZA 5.0)
Identifier: 20.4.3.4
Parent bin: Cytoskeleton organisation > nuclear dynamics > nuclear shape determination

Genes assigned to this bin (3):
- Cpa.g.sc6.58
- Cpa.g.sc142.13
- Cpa.g.sc79.9
